A KEGG organism pathway
Organism: Hydrogenophaga crocea (Prokaryotes > Bacteria > Betaproteobacteria > Hydrogenophaga)
Genes are placed on KEGG's reference pathway by orthology. The organism may not use every step.

Reactions
* L-Methionine => S-Adenosyl-L-methionine. Orthophosphate + Diphosphate + S-Adenosyl-L-methionine <=> ATP + L-Methionine + H2O (R00177, EC 2.5.1.6). Catalysed by S-adenosylmethionine synthetase: G9Q37_20700.
* 3-Dehydroshikimate => 3,5-Dehydroshikimate. 3-Dehydroshikimate + NADP+ <=> 3,5-Dehydroshikimate + NADPH + H+ (R12885, EC 1.1.1.25). Catalysed by shikimate dehydrogenase: aroE (G9Q37_04085).

This pathway is Biosynthesis of various plant secondary metabolites - Hydrogenophaga crocea.
KEGG pathway hcz00999
Class: Metabolism > Biosynthesis of other secondary metabolites
